Phospholipid metabolism in Gellertiella hungarica

Class: Lipid metabolism. Proteins placed by automatic annotation (unreviewed entries).

Member: acyl phosphate:glycerol-3-phosphate acyltransferase (EC 2.3.1.275). Genes: plsY (GGR23_003933, A0A7W6NMR3)
  an acyl phosphate + sn-glycerol 3-phosphate = a 1-acyl-sn-glycero-3-phosphate + phosphate [RHEA:34075]
Member: phosphate acyltransferase (EC 2.3.1.274). Genes: plsX (GGR23_002694, A0A7W6J650)
  a fatty acyl-[ACP] + phosphate = an acyl phosphate + holo-[ACP] [RHEA:42292]
